Glycerol degradation via glycerol kinase pathway in Halobacterium salinarum NRC-1

Class: Polyol metabolism. Proteins placed by automatic annotation (unreviewed entries).

Sub-pathway: glycerone phosphate from sn-glycerol 3-phosphate (anaerobic route)
Step 1 of 1: glycerol-3-phosphate dehydrogenase (EC 1.1.5.3). Genes: gpdA2 (VNG_1969G, Q9HNS4)
  a quinone + sn-glycerol 3-phosphate = dihydroxyacetone phosphate + a quinol [RHEA:18977]
